Alanine, aspartate and glutamate metabolism - Actinomyces naeslundii
KEGG pathway ane00250
Organism: Actinomyces naeslundii (Prokaryotes > Bacteria > Actinomycetota > Actinomyces)
Genes are placed on KEGG's reference pathway by orthology. The organism may not use every step.
Class: Metabolism > Amino acid metabolism

[GABA (gamma-Aminobutyrate) shunt (module M00027, partly present)]
1. L-Glutamate => 4-Aminobutanoate. Reaction R00261. No gene is listed for this step.
2. 4-Aminobutanoate <=> Succinate semialdehyde. 4-Aminobutanoate + 2-Oxoglutarate <=> Succinate semialdehyde + L-Glutamate (R01648, EC 2.6.1.19). Catalysed by 4-aminobutyrate aminotransferase / (S)-3-amino-2-methylpropionate transaminase / 5-aminovalerate transaminase: gabT (ATCC27039_00990).
3. Succinate semialdehyde => Succinate. Succinate semialdehyde + NAD+ + H2O <=> Succinate + NADH + H+ (R00713, EC 1.2.1.16). Catalysed by succinate-semialdehyde dehydrogenase / glutarate-semialdehyde dehydrogenase: ATCC27039_00970. Alternatively: Succinate semialdehyde + NADP+ + H2O <=> Succinate + NADPH + H+ (R00714, EC 1.2.1.16, 1.2.1.79). Catalysed by succinate-semialdehyde dehydrogenase / glutarate-semialdehyde dehydrogenase: ATCC27039_00970.

[Further reactions]
  L-Glutamate <=> Ammonia + 2-Oxoglutarate. L-Glutamate + NAD+ + H2O <=> 2-Oxoglutarate + Ammonia + NADH + H+ (R00243, EC 1.4.1.3). Catalysed by glutamate dehydrogenase (NAD(P)+): ATCC27039_00980.
  L-Glutamate <=> Ammonia + 2-Oxoglutarate. L-Glutamate + NADP+ + H2O <=> 2-Oxoglutarate + Ammonia + NADPH + H+ (R00248, EC 1.4.1.3, 1.4.1.4). Catalysed by glutamate dehydrogenase (NAD(P)+): ATCC27039_00980; glutamate dehydrogenase (NADP+): ATCC27039_18690.
  L-Glutamate => L-Glutamine. ATP + L-Glutamate + Ammonia <=> ADP + Orthophosphate + L-Glutamine (R00253, EC 6.3.1.2). Catalysed by glutamine synthetase: ATCC27039_10780, ATCC27039_10840.
  L-Glutamine => Ammonia + L-Glutamate. L-Glutamine + H2O <=> L-Glutamate + Ammonia (R00256, EC 3.5.1.2, 6.3.5.5). Catalysed by carbamoyl-phosphate synthase large subunit: carB (ATCC27039_09900); carbamoyl-phosphate synthase small subunit: carA (ATCC27039_09910); phosphoribosylformylglycinamidine synthase subunit PurQ / glutaminase: purL_2 (ATCC27039_18830).
  L-Glutamine => Carbamoyl phosphate. 2 ATP + L-Glutamine + HCO3- + H2O <=> 2 ADP + Orthophosphate + L-Glutamate + Carbamoyl phosphate (R00575, EC 6.3.5.5). Catalysed by carbamoyl-phosphate synthase large subunit: carB; carbamoyl-phosphate synthase small subunit: carA.
  L-Glutamine => D-Glucosamine 6-phosphate. L-Glutamine + D-Fructose 6-phosphate <=> L-Glutamate + D-Glucosamine 6-phosphate (R00768, EC 2.6.1.16). Catalysed by glutamine---fructose-6-phosphate transaminase (isomerizing): glmS (ATCC27039_02160).
  L-Glutamine => 5-Phosphoribosylamine. 5-Phosphoribosylamine + Diphosphate + L-Glutamate <=> L-Glutamine + 5-Phospho-alpha-D-ribose 1-diphosphate + H2O (R01072, EC 2.4.2.14). Catalysed by amidophosphoribosyltransferase: purF (ATCC27039_18620).
  (S)-1-Pyrroline-5-carboxylate <=> L-Glutamate. (S)-1-Pyrroline-5-carboxylate + NAD+ + 2 H2O <=> L-Glutamate + NADH + H+ (R00707, EC 1.2.1.88). Catalysed by RHH-type transcriptional regulator, proline utilization regulon repressor / proline dehydrogenase / delta 1-pyrroline-5-carboxylate dehydrogenase: ATCC27039_07400.
  (S)-1-Pyrroline-5-carboxylate <=> L-Glutamate. (S)-1-Pyrroline-5-carboxylate + NADP+ + 2 H2O <=> L-Glutamate + NADPH + H+ (R00708, EC 1.2.1.88). Catalysed by RHH-type transcriptional regulator, proline utilization regulon repressor / proline dehydrogenase / delta 1-pyrroline-5-carboxylate dehydrogenase: ATCC27039_07400.
  Pyruvate => L-Alanine. L-Alanine + NAD+ + H2O <=> Pyruvate + Ammonia + NADH + H+ (R00396, EC 1.4.1.1). Catalysed by alanine dehydrogenase: ald (ATCC27039_16860).
  L-Aspartate <=> Oxaloacetate. L-Aspartate + 2-Oxoglutarate <=> Oxaloacetate + L-Glutamate (R00355, EC 2.6.1.1). Catalysed by aspartate aminotransferase: ATCC27039_01510.
  L-Asparagine => L-Aspartate. L-Asparagine + H2O <=> L-Aspartate + Ammonia (R00485, EC 3.5.1.1). Catalysed by L-asparaginase: ansA (ATCC27039_19790).
  L-Aspartate => Fumarate. L-Aspartate <=> Fumarate + Ammonia (R00490, EC 4.3.1.1). Catalysed by aspartate ammonia-lyase: aspA (ATCC27039_11030).
  L-Aspartate => N6-(1,2-Dicarboxyethyl)-AMP. GTP + IMP + L-Aspartate <=> GDP + Orthophosphate + N6-(1,2-Dicarboxyethyl)-AMP (R01135, EC 6.3.4.4). Catalysed by adenylosuccinate synthase: purA (ATCC27039_19100).
  N6-(1,2-Dicarboxyethyl)-AMP => Fumarate. N6-(1,2-Dicarboxyethyl)-AMP <=> Fumarate + AMP (R01083, EC 4.3.2.2). Catalysed by adenylosuccinate lyase: ATCC27039_22250.
  L-Aspartate => N-Carbamoyl-L-aspartate. Carbamoyl phosphate + L-Aspartate <=> Orthophosphate + N-Carbamoyl-L-aspartate (R01397, EC 2.1.3.2). Catalysed by aspartate carbamoyltransferase catalytic subunit: pyrB (ATCC27039_09930).
  L-Aspartate => N-(L-Arginino)succinate. ATP + L-Citrulline + L-Aspartate <=> AMP + Diphosphate + N-(L-Arginino)succinate (R01954, EC 6.3.4.5). Catalysed by argininosuccinate synthase: argG (ATCC27039_11620).
  N-(L-Arginino)succinate => Fumarate. N-(L-Arginino)succinate <=> Fumarate + L-Arginine (R01086, EC 4.3.2.1). Catalysed by argininosuccinate lyase: argH (ATCC27039_11600).
